Lyases: phosphorus-oxygen lyases (EC 4.6) in the metabolic network seed_Seed224326_1 of Borreliella burgdorferi (strain ATCC 35210 / DSM 4680 / CIP 102532 / B31) (Borrelia burgdorferi)

- ATP diphosphate-lyase (cyclizing; 3',5'-cyclic-AMP-forming) (rxn00065): ATP => diphosphate + 3',5'-cyclic AMP [cytoplasm]. Genes: peg.1107. EC 4.6.1.1
